Carbapenem biosynthesis - Dolichospermum sp. UHCC 0315A
KEGG pathway dou00332
Organism: Dolichospermum sp. UHCC 0315A (Prokaryotes > Bacteria > Cyanobacteriota > Dolichospermum)
The steps and any description are KEGG's general ones. This genome's genes are matched to them by orthology.
Class: Metabolism > Biosynthesis of other secondary metabolites

Reactions
L-Glutamate => L-Glutamyl 5-phosphate. ATP + L-Glutamate <=> ADP + L-Glutamyl 5-phosphate (R00239, EC 2.7.2.11). Catalysed by glutamate 5-kinase: proB (BMF77_02999).
L-Glutamyl 5-phosphate => L-Glutamate 5-semialdehyde. L-Glutamate 5-semialdehyde + Orthophosphate + NADP+ <=> L-Glutamyl 5-phosphate + NADPH + H+ (R03313, EC 1.2.1.41). Catalysed by glutamate-5-semialdehyde dehydrogenase: proA_1 (BMF77_02203), proA_2 (BMF77_04482).
